# Riboflavin metabolism - Astur gentilis (Northern goshawk)
KEGG pathway agen00740
Organism: Astur gentilis (Northern goshawk) (Eukaryotes > Animals > Birds > Accipitriformes)
Derived from the reference map by orthology, which does not show that the pathway is active here.
Only part of this genome's gene assignments is listed here.
Class: Metabolism > Metabolism of cofactors and vitamins

## Reactions
Riboflavin => FMN. ATP + Riboflavin <=> ADP + FMN (R00549, EC 2.7.1.26). Catalysed by riboflavin kinase: RFK (126036125), 126036216.
FMN => FAD. ATP + FMN <=> Diphosphate + FAD (R00161, EC 2.7.7.2). Catalysed by FAD synthetase: FLAD1 (126041186).
FMN => Riboflavin. FMN + H2O <=> Riboflavin + Orthophosphate (R00548, EC 3.1.3.2). Catalysed by tartrate-resistant acid phosphatase type 5: ACP5 (126042729); low molecular weight phosphotyrosine protein phosphatase: ACP1 (126046356); lysosomal acid phosphatase: ACP2 (126049442).
Riboflavin => Reduced riboflavin. Reduced riboflavin + NADP+ <=> Riboflavin + NADPH + H+ (R05707, EC 1.5.1.30). Catalysed by biliverdin reductase / flavin reductase: BLVRB (126036625), 126037224.
FAD => FMN. FAD + H2O <=> AMP + FMN (R00160, EC 3.6.1.9). Catalysed by ectonucleotide pyrophosphatase/phosphodiesterase family member 1/3: ENPP1 (126038969), ENPP3 (126038985).
FAD => FADH2. FAD + NADPH + H+ <=> FADH2 + NADP+ (R09520, EC 1.5.1.30). Catalysed by biliverdin reductase / flavin reductase: BLVRB, 126037224.
